AGORA2 Chlorobium phaeobacteroides BS1: Nucleotide salvage pathway
Organism: Chlorobium phaeobacteroides BS1
3 reactions and 2 genes.

reaction | equation | compartment | EC | gene rule | PMID
ADPT: Adenine Phosphoribosyltransferase | Adenine + 5-Phospho-alpha-D-ribose 1-diphosphate => AMP + Diphosphate | cytosol | 2.4.2.7, 2.4.2.8 | CPHAMN1_RS09920 | -
GUAPRT: Guanine Phosphoribosyltransferase | Guanine + 5-Phospho-alpha-D-ribose 1-diphosphate => GMP + Diphosphate | cytosol | 2.4.2.22, 2.4.2.7, 2.4.2.8 | CPHAMN1_RS08705 | -
HXPRT: Hypoxanthine Phosphoribosyltransferase (Hypoxanthine) | Hypoxanthine + 5-Phospho-alpha-D-ribose 1-diphosphate => IMP + Diphosphate | cytosol | 2.4.2.8 | CPHAMN1_RS08705 | -